Organism: Ovis aries

Receptors in cell-cell communication lists:
BTLA: listed by ConnectomeDB2025; inferred from the human pair; PMID 12796776

Ligand: VTCN1